AGORA2 Enterococcus gallinarum ERR2221362: Nucleotide salvage pathway
Organism: Enterococcus gallinarum ERR2221362
4 reactions and 4 genes.

1. Adenine Phosphoribosyltransferase, EC 2.4.2.7, 2.4.2.8
   Adenine + 5-Phospho-alpha-D-ribose 1-diphosphate -> AMP + Diphosphate  (cytosol)
   Genes: ERR2221362.contigs.RAST.CDS.2787

2. Guanine Phosphoribosyltransferase, EC 2.4.2.22, 2.4.2.7, 2.4.2.8
   Guanine + 5-Phospho-alpha-D-ribose 1-diphosphate -> GMP + Diphosphate  (cytosol)
   Genes: ERR2221362.contigs.RAST.CDS.112

3. Hypoxanthine Phosphoribosyltransferase (Hypoxanthine), EC 2.4.2.8
   Hypoxanthine + 5-Phospho-alpha-D-ribose 1-diphosphate -> IMP + Diphosphate  (cytosol)
   Genes: ERR2221362.contigs.RAST.CDS.112

4. uracil phosphoribosyltransferase, EC 2.4.2.9
   5-Phospho-alpha-D-ribose 1-diphosphate + uracil -> Diphosphate + UMP  (cytosol)
   Genes: ERR2221362.contigs.RAST.CDS.2751 and (ERR2221362.contigs.RAST.CDS.843 or ERR2221362.contigs.RAST.CDS.2751)

Genes: ERR2221362.contigs.RAST.CDS.2787, ERR2221362.contigs.RAST.CDS.112, ERR2221362.contigs.RAST.CDS.2751, ERR2221362.contigs.RAST.CDS.843